Protein biosynthesis > ribosome biogenesis > small ribosomal subunit (SSU) > SSU proteome > component RPS6
Magnolia biondii, MapMan bin assignment (PLAZA 5.0)

Identifier: 17.1.3.1.7
Parent bin: Protein biosynthesis > ribosome biogenesis > small ribosomal subunit (SSU) > SSU proteome

Genes assigned to this bin (1):
- MBI05_g05609_MAGBIO
